Lipoic acid metabolism - Serratia odorifera
KEGG pathway sof00785
Organism: Serratia odorifera (Prokaryotes > Bacteria > Enterobacteria > Serratia)
Projected from a reference pathway through KEGG orthologs, so not all of it need apply to this organism.
Class: Metabolism > Metabolism of cofactors and vitamins

Pyruvate oxidation, pyruvate => acetyl-CoA (module M00307, complete in this genome)
Step 1: Pyruvate + Thiamin diphosphate => 2-(alpha-Hydroxyethyl)thiamine diphosphate. Pyruvate + Thiamin diphosphate <=> 2-(alpha-Hydroxyethyl)thiamine diphosphate + CO2 (R00014, EC 1.2.4.1). Catalysed by pyruvate dehydrogenase E1 component: aceE (NCTC11214_02607).
Step 2: 2-(alpha-Hydroxyethyl)thiamine diphosphate + Enzyme N6-(lipoyl)lysine <=> [Dihydrolipoyllysine-residue acetyltransferase] S-acetyldihydrolipoyllysine + Thiamin diphosphate (R03270, EC 1.2.4.1). Catalysed by pyruvate dehydrogenase E1 component: aceE.
Step 3: [Dihydrolipoyllysine-residue acetyltransferase] S-acetyldihydrolipoyllysine => Acetyl-CoA + Enzyme N6-(dihydrolipoyl)lysine. Acetyl-CoA + Enzyme N6-(dihydrolipoyl)lysine <=> CoA + [Dihydrolipoyllysine-residue acetyltransferase] S-acetyldihydrolipoyllysine (R02569, EC 2.3.1.12). Catalysed by pyruvate dehydrogenase E2 component (dihydrolipoyllysine-residue acetyltransferase): aceF (NCTC11214_02608).
* Alternative to steps 1-3: Pyruvate => Acetyl-CoA. Pyruvate + CoA + NAD+ <=> Acetyl-CoA + CO2 + NADH + H+ (R00209, EC 1.2.1.104). Catalysed by pyruvate dehydrogenase E1 component: aceE; dihydrolipoyl dehydrogenase: merA (NCTC11214_01510), lpdA (NCTC11214_02609); pyruvate dehydrogenase E2 component (dihydrolipoyllysine-residue acetyltransferase): aceF. Alternatively: 2 Reduced ferredoxin + Acetyl-CoA + CO2 + 2 H+ <=> 2 Oxidized ferredoxin + Pyruvate + CoA (R01196, EC 1.2.7.1). Catalysed by pyruvate-ferredoxin/flavodoxin oxidoreductase: porA (NCTC11214_04289). Alternatively: Pyruvate + CoA + Oxidized flavodoxin <=> Acetyl-CoA + CO2 + Reduced flavodoxin (R10866, EC 1.2.8.1). Catalysed by pyruvate-ferredoxin/flavodoxin oxidoreductase: porA.
Step 4: Enzyme N6-(dihydrolipoyl)lysine <=> Enzyme N6-(lipoyl)lysine. Enzyme N6-(dihydrolipoyl)lysine + NAD+ <=> Enzyme N6-(lipoyl)lysine + NADH + H+ (R07618, EC 1.8.1.4). Catalysed by dihydrolipoyl dehydrogenase: merA, lpdA.

Lipoic acid biosynthesis, plants and bacteria, octanoyl-ACP => dihydrolipoyl-E2/H (module M00881, complete in this genome)
Step 1: Octanoyl-[acp] => [Lipoyl-carrier protein E2]-N6-octanoyl-L-lysine. Octanoyl-[acp] + Lipoyl-carrier protein E2 <=> [Lipoyl-carrier protein E2]-N6-octanoyl-L-lysine + Acyl-carrier protein (R12427, EC 2.3.1.181). Catalysed by lipoyl(octanoyl) transferase: lipB (NCTC11214_05737).
Step 2: [Lipoyl-carrier protein E2]-N6-octanoyl-L-lysine => Enzyme N6-(dihydrolipoyl)lysine. [Lipoyl-carrier protein E2]-N6-octanoyl-L-lysine + [Fe-S] cluster scaffold protein carrying a [4Fe-4S]2+ cluster + 2 S-Adenosyl-L-methionine + 2 Reduced [2Fe-2S] ferredoxin + 8 H+ <=> Enzyme N6-(dihydrolipoyl)lysine + [Fe-S] cluster scaffold protein + 2 Hydrogen sulfide + 4 Fe2+ + 2 L-Methionine + 2 5'-Deoxyadenosine + 2 Oxidized [2Fe-2S] ferredoxin (R12423, EC 2.8.1.8). Catalysed by lipoyl synthase: lipA (NCTC11214_00277).
Step 3: From the substrate of step 1: Octanoyl-[acp] => [Glycine cleavage system H]-N6-octanoyl-L-lysine. Octanoyl-[acp] + Glycine cleavage system H <=> [Glycine cleavage system H]-N6-octanoyl-L-lysine + Acyl-carrier protein (R12428, EC 2.3.1.181). Catalysed by lipoyl(octanoyl) transferase: lipB.
Step 4: [Glycine cleavage system H]-N6-octanoyl-L-lysine => Dihydrolipoylprotein. [Glycine cleavage system H]-N6-octanoyl-L-lysine + [Fe-S] cluster scaffold protein carrying a [4Fe-4S]2+ cluster + 2 S-Adenosyl-L-methionine + 2 Reduced [2Fe-2S] ferredoxin + 8 H+ <=> Dihydrolipoylprotein + [Fe-S] cluster scaffold protein + 2 Hydrogen sulfide + 4 Fe2+ + 2 L-Methionine + 2 5'-Deoxyadenosine + 2 Oxidized [2Fe-2S] ferredoxin (R12424, EC 2.8.1.8). Catalysed by lipoyl synthase: lipA.

Glycine cleavage system (module M00621, complete in this genome)
Step 1: Glycine + Lipoylprotein <=> [Protein]-S8-aminomethyldihydrolipoyllysine + CO2 (R03425, EC 1.4.4.2). Catalysed by glycine cleavage system P protein (glycine dehydrogenase): gcvP (NCTC11214_02708).
Step 2: [Protein]-S8-aminomethyldihydrolipoyllysine + Tetrahydrofolate <=> Dihydrolipoylprotein + 5,10-Methylenetetrahydrofolate + Ammonia (R04125, EC 2.1.2.10). Catalysed by glycine cleavage system T protein (aminomethyltransferase): gcvT (NCTC11214_02706).
Step 3: Dihydrolipoylprotein <=> Lipoylprotein. Dihydrolipoylprotein + NAD+ <=> Lipoylprotein + NADH + H+ (R03815, EC 1.8.1.4). Catalysed by dihydrolipoyl dehydrogenase: merA, lpdA.
Step 4: From the substrate of step 2: Glycine + Tetrahydrofolate => Ammonia + 5,10-Methylenetetrahydrofolate. Glycine + Tetrahydrofolate + NAD+ <=> 5,10-Methylenetetrahydrofolate + Ammonia + CO2 + NADH + H+ (R01221, EC 1.4.1.27). Catalysed by glycine cleavage system P protein (glycine dehydrogenase): gcvP; dihydrolipoyl dehydrogenase: merA, lpdA; glycine cleavage system T protein (aminomethyltransferase): gcvT; glycine cleavage system H protein: gcvH (NCTC11214_02707).

Further reactions
* 2-Oxoglutarate + Thiamin diphosphate => 3-Carboxy-1-hydroxypropyl-ThPP. 2-Oxoglutarate + Thiamin diphosphate <=> 3-Carboxy-1-hydroxypropyl-ThPP + CO2 (R00621, EC 1.2.4.2). Catalysed by 2-oxoglutarate dehydrogenase E1 component: sucA (NCTC11214_05646).
* 3-Carboxy-1-hydroxypropyl-ThPP + Enzyme N6-(lipoyl)lysine <=> [Dihydrolipoyllysine-residue succinyltransferase] S-succinyldihydrolipoyllysine + Thiamin diphosphate (R03316, EC 1.2.4.2). Catalysed by 2-oxoglutarate dehydrogenase E1 component: sucA.
* [Dihydrolipoyllysine-residue succinyltransferase] S-glutaryldihydrolipoyllysine => Enzyme N6-(dihydrolipoyl)lysine + Glutaryl-CoA. Glutaryl-CoA + Enzyme N6-(dihydrolipoyl)lysine <=> CoA + [Dihydrolipoyllysine-residue succinyltransferase] S-glutaryldihydrolipoyllysine (R02571, EC 2.3.1.61). Catalysed by 2-oxoglutarate dehydrogenase E2 component (dihydrolipoamide succinyltransferase): sucB (NCTC11214_05645).
* [Dihydrolipoyllysine-residue succinyltransferase] S-succinyldihydrolipoyllysine => Succinyl-CoA + Enzyme N6-(dihydrolipoyl)lysine. Succinyl-CoA + Enzyme N6-(dihydrolipoyl)lysine <=> CoA + [Dihydrolipoyllysine-residue succinyltransferase] S-succinyldihydrolipoyllysine (R02570, EC 2.3.1.61). Catalysed by 2-oxoglutarate dehydrogenase E2 component (dihydrolipoamide succinyltransferase): sucB.
* (R)-Lipoate => Lipoyl-AMP. ATP + (R)-Lipoate <=> Diphosphate + Lipoyl-AMP (R07770, EC 6.3.1.20). Catalysed by lipoate---protein ligase: lplA (NCTC11214_04672).
* Octanoic acid => [Lipoyl-carrier protein E2]-N6-octanoyl-L-lysine. ATP + Octanoic acid + Lipoyl-carrier protein E2 <=> [Lipoyl-carrier protein E2]-N6-octanoyl-L-lysine + AMP + Diphosphate (R12429, EC 6.3.1.20). Catalysed by lipoate---protein ligase: lplA.
* (R)-Lipoate => Lipoylprotein. ATP + (R)-Lipoate + Glycine cleavage system H <=> Lipoylprotein + AMP + Diphosphate (R12433, EC 6.3.1.20). Catalysed by lipoate---protein ligase: lplA.
* Dihydrolipoate => Dihydrolipoyl-AMP. ATP + Dihydrolipoate <=> Dihydrolipoyl-AMP + Diphosphate (R12434). Catalysed by lipoate---protein ligase: lplA.
* (R)-Lipoate => Enzyme N6-(lipoyl)lysine. ATP + (R)-Lipoate + Lipoyl-carrier protein E2 <=> Enzyme N6-(lipoyl)lysine + AMP + Diphosphate (R12449, EC 6.3.1.20). Catalysed by lipoate---protein ligase: lplA.

Modules complete in this genome
* Glycine cleavage system (M00621)
* Pyruvate oxidation, pyruvate => acetyl-CoA (M00307)
* Lipoic acid biosynthesis, plants and bacteria, octanoyl-ACP => dihydrolipoyl-E2/H (M00881)
